Cobalamin transport and metabolism - Polymorphum gilvum
KEGG pathway pgv04980
Organism: Polymorphum gilvum (Prokaryotes > Bacteria > Alphaproteobacteria > Polymorphum)
Genes are placed on KEGG's reference pathway by orthology. The organism may not use every step.
Class: Organismal Systems > Digestive system

[Interactions and regulation (reference wiring, genes placed by orthology)]
* Key: -> activation, -| inhibition, => induced expression, =| repressed expression, --- binding, -+- dissociation, ..> indirect effect, -/- lost interaction, ... state change.
* SL003B_0114 [MMAB] -> Cob(II)alamin (binding/association)
* Cobamide coenzyme -> mutA/SL003B_2981 [MUT]
* Cobamide coenzyme --- SL003B_1613 [MMAA]/SL003B_2991 [MMAA]
* SL003B_1613 [MMAA]/SL003B_2991 [MMAA] --- mutA/SL003B_2981 [MUT]

[Genes]
* SL003B_0114: Cobalamin adenosyltransferase, methylmalonyl-CoA mutase cofactor biosynthesis protein [K00798; EC 2.5.1.17]
* SL003B_1613: Putative periplasmic protein kinase ArgK and related GTPases of G3E family [K07588; EC 3.6.5.-]
* SL003B_2991: Putative LAO/AO transport system kinase, argK family [K07588; EC 3.6.5.-]
* SL003B_2981: Methylmalonyl-CoA mutase N-terminal domain subfamily [K01847; EC 5.4.99.2]
* mutA (SL003B_2982): Methylmalonyl-CoA mutase, small subunit [K01847; EC 5.4.99.2]
* SL003B_1307: Probable 5-methyltetrahydrofolate--homocysteine methyltransferase (Methionine synthase, vitamin-B12 dependent isozyme) protein [K00548; EC 2.1.1.13]
* SL003B_2777: Methyltransferase protein [K00548; EC 2.1.1.13]
